A KEGG organism pathway
Organism: Clostridium saccharolyticum WM1 (Prokaryotes > Bacteria > Clostridia > Lacrimispora)
Genes are placed on KEGG's reference pathway by orthology. The organism may not use every step.

## Reaction sequence 1 (genes listed for only part of it)
Step 1: Uroporphyrinogen III => Precorrin 2. 2 S-Adenosyl-L-methionine + Uroporphyrinogen III <=> 2 S-Adenosyl-L-homocysteine + Precorrin 2 (R03194, EC 2.1.1.107). Catalysed by uroporphyrinogen III methyltransferase / synthase: Closa_3080.
Step 2: Precorrin 2 => Sirohydrochlorin. Precorrin 2 + NAD+ <=> Sirohydrochlorin + NADH + H+ (R03947, EC 1.3.1.76). Catalysed by precorrin-2 dehydrogenase: Closa_3082.
Step 3: Sirohydrochlorin => Cobalt-sirohydrochlorin. Sirohydrochlorin + Cobalt ion <=> Cobalt-sirohydrochlorin + 2 H+ (R05807, EC 4.99.1.3). Catalysed by sirohydrochlorin cobaltochelatase: Closa_0816.
Step 4: Cobalt-sirohydrochlorin => Cobalt-factor III. Cobalt-sirohydrochlorin + S-Adenosyl-L-methionine <=> Cobalt-factor III + S-Adenosyl-L-homocysteine (R05808, EC 2.1.1.151). Catalysed by precorrin-2/cobalt-factor-2 C20-methyltransferase: Closa_2417.
Step 5: Cobalt-factor III => Cobalt-precorrin 4. S-Adenosyl-L-methionine + Cobalt-factor III + Reduced acceptor <=> S-Adenosyl-L-homocysteine + Cobalt-precorrin 4 + Acceptor (R11580, EC 2.1.1.272). Catalysed by precorrin-3B C17-methyltransferase / cobalt-factor III methyltransferase: Closa_2414.
Step 6: Cobalt-precorrin 4 => Cobalt-precorrin 5A. Cobalt-precorrin 4 + S-Adenosyl-L-methionine <=> Cobalt-precorrin 5A + S-Adenosyl-L-homocysteine (R05810, EC 2.1.1.271). Catalysed by precorrin-4/cobalt-precorrin-4 C11-methyltransferase: Closa_2416.
Step 7: Cobalt-precorrin 5A => Cobalt-precorrin 5B. Cobalt-precorrin 5A + H2O <=> Cobalt-precorrin 5B + Acetaldehyde (R07772, EC 3.7.1.12). Catalysed by cobalt-precorrin 5A hydrolase: Closa_2415.
Step 8: Cobalt-precorrin 5B => Cobalt-precorrin 6. Cobalt-precorrin 5B + S-Adenosyl-L-methionine <=> Cobalt-precorrin 6 + S-Adenosyl-L-homocysteine (R07773, EC 2.1.1.195). Catalysed by cobalt-precorrin-5B (C1)-methyltransferase: Closa_2418.
Step 9: Cobalt-precorrin 6 => Cobalt-dihydro-precorrin 6. Reaction R05812. No gene is listed for this step.
Step 10: Cobalt-dihydro-precorrin 6 => Cobalt-precorrin 7. Reaction R07774. No gene is listed for this step.
Step 11: Cobalt-precorrin 7 => Cobalt-precorrin 8. Reaction R07775. No gene is listed for this step.
Step 12: Cobalt-precorrin 8 <=> Cobyrinate (R05814, EC 5.4.99.60). Catalysed by precorrin-8X/cobalt-precorrin-8 methylmutase: Closa_2379.
Step 13: Cobyrinate => Cob(II)yrinate a,c diamide. Cobyrinate + 2 L-Glutamine + 2 ATP + 2 H2O <=> Cob(II)yrinate a,c diamide + 2 L-Glutamate + 2 ADP + 2 Orthophosphate (R05815, EC 6.3.5.11). Catalysed by cobyrinic acid a,c-diamide synthase: Closa_2411.

## Reaction sequence 2 (genes listed for only part of it)
Step 1: Cob(II)yrinate a,c diamide => Adenosyl cobyrinate a,c diamide. 2 ATP + 2 Cob(II)yrinate a,c diamide + [Reduced NADPH---hemoprotein reductase] <=> 2 Triphosphate + 2 Adenosyl cobyrinate a,c diamide + [Oxidized NADPH---hemoprotein reductase] (R12184, EC 2.5.1.17). Catalysed by cob(I)alamin adenosyltransferase: Closa_1492; cob(I)alamin adenosyltransferase: Closa_1572, Closa_1311.
Step 2: Adenosyl cobyrinate a,c diamide => Adenosyl cobyrinate hexaamide. Adenosyl cobyrinate a,c diamide + 4 L-Glutamine + 4 ATP + 4 H2O <=> Adenosyl cobyrinate hexaamide + 4 L-Glutamate + 4 Orthophosphate + 4 ADP (R05225, EC 6.3.5.10). Catalysed by adenosylcobyric acid synthase: Closa_2380.
Step 3: Adenosyl cobyrinate hexaamide => Adenosyl cobinamide. ATP + Adenosyl cobyrinate hexaamide + (R)-1-Aminopropan-2-ol <=> ADP + Orthophosphate + Adenosyl cobinamide (R07302, EC 6.3.1.10). Catalysed by adenosylcobinamide-phosphate synthase: Closa_2382.
Step 4: Adenosyl cobinamide => Adenosyl cobinamide phosphate. Adenosyl cobinamide + ATP <=> Adenosyl cobinamide phosphate + ADP (R05221, EC 2.7.1.156). Catalysed by adenosylcobinamide kinase / adenosylcobinamide-phosphate guanylyltransferase: Closa_2409, Closa_2383. Alternatively: Adenosyl cobinamide + GTP <=> Adenosyl cobinamide phosphate + GDP (R06558, EC 2.7.1.156). Catalysed by adenosylcobinamide kinase / adenosylcobinamide-phosphate guanylyltransferase: Closa_2409, Closa_2383.
- Alternative to steps 3-4: Adenosyl cobyrinate hexaamide => Adenosyl cobinamide phosphate. Adenosyl cobyrinate hexaamide + D-1-Aminopropan-2-ol O-phosphate + ATP <=> Adenosyl cobinamide phosphate + ADP + Orthophosphate (R06529, EC 6.3.1.10). Catalysed by adenosylcobinamide-phosphate synthase: Closa_2382.
Step 5: Adenosyl cobinamide phosphate => Adenosine-GDP-cobinamide. Adenosyl cobinamide phosphate + GTP <=> Adenosine-GDP-cobinamide + Diphosphate (R05222, EC 2.7.7.62). Catalysed by adenosylcobinamide kinase / adenosylcobinamide-phosphate guanylyltransferase: Closa_2409, Closa_2383.
Step 6: New starting compound: Dimethylbenzimidazole => N1-(5-Phospho-alpha-D-ribosyl)-5,6-dimethylbenzimidazole. Nicotinate D-ribonucleotide + Dimethylbenzimidazole <=> Nicotinate + N1-(5-Phospho-alpha-D-ribosyl)-5,6-dimethylbenzimidazole + H+ (R04148, EC 2.4.2.21). Catalysed by nicotinate-nucleotide--dimethylbenzimidazole phosphoribosyltransferase: Closa_2410.
Step 7: N1-(5-Phospho-alpha-D-ribosyl)-5,6-dimethylbenzimidazole => alpha-Ribazole. Reaction R04594. No gene is listed for this step.
Step 8: Adenosine-GDP-cobinamide + alpha-Ribazole => Cobamide coenzyme. Cobamide coenzyme + GMP <=> Adenosine-GDP-cobinamide + alpha-Ribazole (R05223, EC 2.7.8.26). Catalysed by adenosylcobinamide-GDP ribazoletransferase: Closa_2384.

## Reaction sequence 3 (genes listed for only part of it)
Step 1: L-Glutamyl-tRNA(Glu) => (S)-4-Amino-5-oxopentanoate. L-Glutamyl-tRNA(Glu) + NADPH + H+ <=> (S)-4-Amino-5-oxopentanoate + tRNA(Glu) + NADP+ (R04109, EC 1.2.1.70). Catalysed by glutamyl-tRNA reductase: Closa_3083.
Step 2: (S)-4-Amino-5-oxopentanoate => 5-Aminolevulinate. 5-Aminolevulinate <=> (S)-4-Amino-5-oxopentanoate (R02272, EC 5.4.3.8). Catalysed by glutamate-1-semialdehyde 2,1-aminomutase: Closa_3079.
Step 3: 5-Aminolevulinate => Porphobilinogen. 2 5-Aminolevulinate <=> Porphobilinogen + 2 H2O (R00036, EC 4.2.1.24). Catalysed by porphobilinogen synthase: Closa_1696.
Step 4: Porphobilinogen => Hydroxymethylbilane. 4 Porphobilinogen + H2O <=> Hydroxymethylbilane + 4 Ammonia (R00084, EC 2.5.1.61). Catalysed by hydroxymethylbilane synthase: Closa_3081.
Step 5: Hydroxymethylbilane => Uroporphyrinogen III. Hydroxymethylbilane <=> Uroporphyrinogen III + H2O (R03165, EC 4.2.1.75). Catalysed by uroporphyrinogen III methyltransferase / synthase: Closa_3080.
Step 6: Uroporphyrinogen III => Precorrin 2. Reaction R03194 (Closa_3080), as in step 1 of reaction sequence 1.
Step 7: Precorrin 2 => Sirohydrochlorin. Reaction R03947 (Closa_3082), as in step 2 of reaction sequence 1.
Step 8: Sirohydrochlorin => Siroheme. Reaction R02864. No gene is listed for this step.

## Reaction sequence 4 (genes listed for only part of it)
Step 1: Uroporphyrinogen III => Precorrin 2. Reaction R03194 (Closa_3080), as in step 1 of reaction sequence 1.
Step 2: Precorrin 2 => Precorrin 3A. S-Adenosyl-L-methionine + Precorrin 2 <=> S-Adenosyl-L-homocysteine + Precorrin 3A + H+ (R03948, EC 2.1.1.130). Catalysed by precorrin-2/cobalt-factor-2 C20-methyltransferase: Closa_2417.
Step 3: Precorrin 3A => Precorrin 3B. Reaction R05217. No gene is listed for this step.
Step 4: Precorrin 3B => Precorrin 4. S-Adenosyl-L-methionine + Precorrin 3B <=> S-Adenosyl-L-homocysteine + Precorrin 4 (R05180, EC 2.1.1.131). Catalysed by precorrin-3B C17-methyltransferase / cobalt-factor III methyltransferase: Closa_2414.
Step 5: Precorrin 4 => Precorrin 5. S-Adenosyl-L-methionine + Precorrin 4 <=> S-Adenosyl-L-homocysteine + Precorrin 5 (R05181, EC 2.1.1.133). Catalysed by precorrin-4/cobalt-precorrin-4 C11-methyltransferase: Closa_2416.
Step 6: Precorrin 5 => Precorrin 6X. Reaction R05219. No gene is listed for this step.
Step 7: Precorrin 6X => Precorrin 6Y. Reaction R05150. No gene is listed for this step.
Step 8: Precorrin 6Y => Precorrin 8X. Reaction R05149. No gene is listed for this step.
Step 9: Precorrin 8X <=> Hydrogenobyrinate (R05177, EC 5.4.99.61). Catalysed by precorrin-8X/cobalt-precorrin-8 methylmutase: Closa_2379.
Step 10: Hydrogenobyrinate => Hydrogenobyrinate a,c diamide. Hydrogenobyrinate + 2 L-Glutamine + 2 ATP + 2 H2O <=> Hydrogenobyrinate a,c diamide + 2 Orthophosphate + 2 L-Glutamate + 2 ADP (R05224, EC 6.3.5.9). Catalysed by cobyrinic acid a,c-diamide synthase: Closa_2411.
Step 11: Hydrogenobyrinate a,c diamide => Cob(II)yrinate a,c diamide. Reaction R05227. No gene is listed for this step.

## Further reactions
- Uroporphyrinogen III => Coproporphyrinogen III. Uroporphyrinogen III <=> Coproporphyrinogen III + 4 CO2 (R03197, EC 4.1.1.37). Catalysed by uroporphyrinogen decarboxylase: Closa_1289.
- Fe-coproporphyrin III => Heme. Fe-coproporphyrin III + 2 S-Adenosyl-L-methionine <=> Heme + 2 CO2 + 2 5'-Deoxyadenosine + 2 L-Methionine (R12002, EC 1.3.98.6). Catalysed by AdoMet-dependent heme synthase: Closa_1794.
- Cob(I)yrinate a,c diamide => Adenosyl cobyrinate a,c diamide. Cob(I)yrinate a,c diamide + ATP <=> Adenosyl cobyrinate a,c diamide + Triphosphate (R05220, EC 2.5.1.17). Catalysed by cob(I)alamin adenosyltransferase: Closa_1492; cob(I)alamin adenosyltransferase: Closa_1572, Closa_1311.
- Uroporphyrinogen I => Coproporphyrinogen I. Uroporphyrinogen I <=> Coproporphyrinogen I + 4 CO2 (R04972, EC 4.1.1.37). Catalysed by uroporphyrinogen decarboxylase: Closa_1289.
- Cob(I)alamin => Cobamide coenzyme. ATP + Cob(I)alamin <=> Triphosphate + Cobamide coenzyme (R01492, EC 2.5.1.17). Catalysed by cob(I)alamin adenosyltransferase: Closa_1492; cob(I)alamin adenosyltransferase: Closa_1572, Closa_1311.
- L-Threonine O-3-phosphate => D-1-Aminopropan-2-ol O-phosphate. L-Threonine O-3-phosphate <=> D-1-Aminopropan-2-ol O-phosphate + CO2 (R06530, EC 4.1.1.81). Catalysed by threonine-phosphate decarboxylase: Closa_2381.
- Cobinamide => Adenosyl cobinamide. ATP + Cobinamide <=> Triphosphate + Adenosyl cobinamide (R07268, EC 2.5.1.17). Catalysed by cob(I)alamin adenosyltransferase: Closa_1492; cob(I)alamin adenosyltransferase: Closa_1572, Closa_1311.

Name of this pathway: Porphyrin metabolism - Clostridium saccharolyticum WM1
KEGG pathway csh00860
Class: Metabolism > Metabolism of cofactors and vitamins
